Pyridoxal 5'-phosphate salvage in Stieleria neptunia

Class: Cofactor metabolism. Proteins placed by automatic annotation (unreviewed entries).

Sub-pathway: pyridoxal 5'-phosphate from pyridoxine 5'-phosphate
Step 1 of 1: pyridoxal 5'-phosphate synthase (EC 1.4.3.5). Genes: pdxH_1 (Enr13x_57780, A0A518HYE6), pdxH_2 (Enr13x_76600, A0A518I3X8)
  pyridoxine 5'-phosphate + O2 = pyridoxal 5'-phosphate + H2O2 [RHEA:15149]
  pyridoxamine 5'-phosphate + O2 + H2O = pyridoxal 5'-phosphate + H2O2 + NH4(+) [RHEA:15817]
